AGORA2 Klebsiella oxytoca ICU1 2b: Butanoate metabolism
Organism: Klebsiella oxytoca ICU1 2b
9 reactions and 10 genes.
Reactions are grouped by the subsystem they have in other AGORA2 strains.

reaction | equation | compartment | EC | gene rule | PMID
(S)-3-Hydroxybutanoyl-coa[c] 3-epimerase | (S)-3-hydroxybutanoyl-CoA(4-) <=> (R)-3-hydroxybutanoyl-CoA(4-) | cytoplasm | 5.1.2.3 | Klebsiella_oxytoca_ICU1_2b__.RAST.CDS.647 or Klebsiella_oxytoca_ICU1_2b__.RAST.CDS.3813 | -
Acetyl-CoA:acetoacetyl-CoA transferase, reversible | Acetoacetyl-CoA + Acetate <=> Acetoacetate + Acetyl-CoA | cytoplasm | 2.8.3.8 | unknown gene and Klebsiella_oxytoca_ICU1_2b__.RAST.CDS.4537 | -
acetoin dehydrogenase complex | (R)-Acetoin + Coenzyme A + Nicotinamide adenine dinucleotide <=> Acetaldehyde + Acetyl-CoA + proton + Nicotinamide adenine dinucleotide - reduced | cytoplasm | 2.3.1.190 | - | -
Acetyl-CoA:butyrate-CoA transferase, reversible | Acetate + Butanoyl-CoA <=> Acetyl-CoA + Butyrate | cytoplasm | 2.8.3.8 | Klebsiella_oxytoca_ICU1_2b__.RAST.CDS.4537 and unknown gene | -
acetolactate decarboxylase | (S)-2-Acetolactate + proton => (R)-Acetoin + Carbon dioxide | cytoplasm | 4.1.1.5 | Klebsiella_oxytoca_ICU1_2b__.RAST.CDS.2501 | -
R R butanediol dehydrogenase | R R 2 3 Butanediol + Nicotinamide adenine dinucleotide <=> (R)-Acetoin + proton + Nicotinamide adenine dinucleotide - reduced | cytoplasm | 1.1.1.4 | Klebsiella_oxytoca_ICU1_2b__.RAST.CDS.2503 | -
acyl-CoA dehydrogenase (butanoyl-CoA) | crotonoyl-CoA(4-) + proton + Nicotinamide adenine dinucleotide - reduced <=> Butanoyl-CoA + Nicotinamide adenine dinucleotide | cytoplasm | 1.3.8.1 | Klebsiella_oxytoca_ICU1_2b__.RAST.CDS.2535 or Klebsiella_oxytoca_ICU1_2b__.RAST.CDS.851 | -
malate decarboxylating oxidoreductase (decarboxylating) | D-Malate + Nicotinamide adenine dinucleotide => Carbon dioxide + Nicotinamide adenine dinucleotide - reduced + Pyruvate | cytoplasm | 1.1.1.83 | Klebsiella_oxytoca_ICU1_2b__.RAST.CDS.1969 and Klebsiella_oxytoca_ICU1_2b__.RAST.CDS.1969 | -
succinate-semialdehyde dehydrogenase (NAD), reversible | Water + Nicotinamide adenine dinucleotide + Succinic semialdehyde <=> 2 proton + Nicotinamide adenine dinucleotide - reduced + Succinate | cytoplasm | 1.2.1.16, 1.2.1.24 | Klebsiella_oxytoca_ICU1_2b__.RAST.CDS.3364 or Klebsiella_oxytoca_ICU1_2b__.RAST.CDS.2250 | -